Branched-chain amino acid catabolism

Organism: Rattus norvegicus
Source: Reactome R-RNO-70895; GO: branched-chain amino acid catabolic process (GO:0009083)

Inferred computationally, by protein orthology, from the curated human pathway; names of forms and residue numbers follow that pathway's proteins.

References, PMID: 30485760

Parent pathway: Amino acid and derivative metabolism
Child pathways:
- BCKDH synthesizes BCAA-CoA from KIC, KMVA, KIV

Steps, following the curated links (steps without a link are placed after those that make their inputs):

1. isobutyryl-CoA + FAD => methacrylyl-CoA + FADH2
Reaction: FAD + ISB-CoA + H+ → MACR-CoA + FADH2
Location: mitochondrial matrix
Enzyme or catalyst: ACAD8 tetramer, acyl-CoA dehydrogenase activity (EC 1.3.99.3)
Where:
  ISB-CoA = isobutyryl-CoA(4-)
  MACR-CoA = methacrylyl-CoA(4-)
  ACAD8 tetramer = complex of 4 ACAD8, 4 FAD
References, PMID: 9889013, 14752098, 12359132
Follows, from another pathway: DBT transfers BCAA to CoA (in BCKDH synthesizes BCAA-CoA from KIC, KMVA, KIV)
Next: step 2

2. ECHS1 hydrates methacrylyl-CoA
Reaction: H2O + MACR-CoA → bHIB-CoA
Location: mitochondrial matrix
Enzyme or catalyst: ECHS1 hexamer, enoyl-CoA hydratase activity (active unit: ECHS1) (EC 4.2.1.17)
Where:
  bHIB-CoA = (S)-3-hydroxyisobutyryl-CoA(4-)
  ECHS1 hexamer = complex of 6 ECHS1
References, PMID: 26251176
Next: step 3

3. beta-hydroxyisobutyryl-CoA + H2O => beta-hydroxyisobutyrate + CoA
Reaction: H2O + bHIB-CoA → bHIBA + H+ + CoA
Location: mitochondrial matrix
Enzyme or catalyst: HIBCH, 3-hydroxyisobutyryl-CoA hydrolase activity (EC 3.1.2.4)
Where:
  bHIBA = (S)-3-hydroxyisobutyrate
  CoA = coenzyme A(4-)
References, PMID: 8824301
Next: step 4

4. beta-hydroxyisobutyrate + NAD+ <=> methylmalonyl semialdehyde + NADH + H+
Reaction: NAD + bHIBA → NADH + 2M3OPROA + H+
Location: mitochondrial matrix
Enzyme or catalyst: HIBADH tetramer, 3-hydroxyisobutyrate dehydrogenase activity (EC 1.1.1.31)
Where:
  2M3OPROA = (S)-methylmalonate semialdehyde
  HIBADH tetramer = complex of 4 HIBADH
References, PMID: 13416257
Next: step 6

5. methylmalonyl semialdehyde + NADH + H+ <=> beta-hydroxyisobutyrate + NAD+
Reaction: NADH + 2M3OPROA + H+ → NAD + bHIBA
Location: mitochondrial matrix
Enzyme or catalyst: HIBADH tetramer, 3-hydroxyisobutyrate dehydrogenase activity (EC 1.1.1.31)
References, PMID: 13416257

6. methylmalonate semialdehyde + NAD+ + CoA + H2O => propionyl-CoA + HCO3- + NADH + H+
Reaction: NAD + H2O + 2M3OPROA + CoA → NADH + HCO3- + H+ + PROP-CoA
Location: mitochondrial matrix
Enzyme or catalyst: Aldh6a1, methylmalonate-semialdehyde dehydrogenase (acylating, NAD+) activity (EC 1.2.1.27)
Where:
  HCO3- = hydrogencarbonate
  PROP-CoA = propionyl-CoA(4-)
References, PMID: 10947204, 1527093
Leads on, in another pathway, to: propionyl-CoA + CO2 + ATP <=> D-methylmalonyl-CoA + ADP + orthophosphate (in Propionyl-CoA catabolism)

7. a-ketoisocaproate, a-keto-b-methylvalerate, or a-ketoisovalerate + glutamate <=> leu, ile, or val + alpha-ketoglutarate [BCAT1]
Reaction: L-Glu + KIC,KMVA,KIV → 2OG + Leu, Ile, Val
Location: cytosol
Enzyme or catalyst: BCAT1 dimer, branched-chain-amino-acid:2-oxoglutarate transaminase activity (EC 2.6.1.42)
Where:
  L-Glu = L-glutamate(1-)
  KIC,KMVA,KIV = any of KIC, KMVA, KIV
  KIC = 4-methyl-2-oxopentanoate
  KMVA = (S)-3-methyl-2-oxovalerate
  KIV = 3-methyl-2-oxobutanoate
  2OG = 2-oxoglutarate(2-)
  Leu, Ile, Val = any of L-Leu, L-Ile, L-Val
  L-Leu = L-leucine zwitterion
  L-Ile = L-isoleucine zwitterion
  L-Val = L-valine zwitterion
  BCAT1 dimer = complex of 2 PXLP-BCAT1
  PXLP-BCAT1: with N6-pyridoxal phosphate-L-lysine at 222
References, PMID: 16141215

8. 2-oxoglutarate + L-valine => 3-methyl-2-oxobutanoate + L-glutamate
Reaction: 2OG + Leu, Ile, Val → L-Glu + KIC,KMVA,KIV
Location: cytosol
Enzyme or catalyst: BCAT1 dimer, branched-chain-amino-acid:2-oxoglutarate transaminase activity (EC 2.6.1.42)
References, PMID: 16141215
Leads on, in another pathway, to: L-Glutamate loading of synaptic vesicle (in Glutamate Neurotransmitter Release Cycle); BCKDHA:BCKDHB tetramer decarboxylates KIC, KMVA, KIV (in BCKDH synthesizes BCAA-CoA from KIC, KMVA, KIV)

9. leu, ile, or val + alpha-ketoglutarate <=> a-ketoisocaproate, a-keto-b-methylvalerate, or a-ketoisovalerate + glutamate [BCAT2]
Reaction: 2OG + Leu, Ile, Val → BCAAs + L-Glu
Location: mitochondrial matrix
Enzyme or catalyst: BCAT2 dimer, branched-chain-amino-acid:2-oxoglutarate transaminase activity (EC 2.6.1.42)
Where:
  BCAAs = any of KIC, KMVA, KIV
  BCAT2 dimer = complex of 2 PXLP-BCAT2 (Bcat2)
  PXLP-BCAT2 (Bcat2): with N6-pyridoxal phosphate-L-lysine at 229
References, PMID: 9165094, 11264579, 12269802
Leads on, in another pathway, to: BCKDHA:BCKDHB tetramer decarboxylates KIC, KMVA, KIV (in BCKDH synthesizes BCAA-CoA from KIC, KMVA, KIV)

10. a-ketoisocaproate, a-keto-b-methylvalerate, or a-ketoisovalerate + glutamate <=> leu, ile, or val + alpha-ketoglutarate [BCAT2]
Reaction: BCAAs + L-Glu → 2OG + Leu, Ile, Val
Location: mitochondrial matrix
Enzyme or catalyst: BCAT2 dimer, branched-chain-amino-acid:2-oxoglutarate transaminase activity (EC 2.6.1.42)
References, PMID: 9165094, 11264579, 12269802

11. isovaleryl-CoA + FAD => beta-methylcrotonyl-CoA + FADH2
Reaction: FAD + H+ + ISV-CoA → bMC-CoA + FADH2
Location: mitochondrial matrix
Enzyme or catalyst: IVD tetramer, 3-methylbutanoyl-CoA dehydrogenase activity (EC 1.3.8.4)
Where:
  ISV-CoA = isovaleryl-CoA(4-)
  bMC-CoA = 3-methylbut-2-enoyl-CoA(4-)
  IVD tetramer = complex of 4 FAD, 4 IVD
References, PMID: 3597357, 6928646, 9214289
Follows, from another pathway: DBT transfers BCAA to CoA (in BCKDH synthesizes BCAA-CoA from KIC, KMVA, KIV)
Next: step 12

12. beta-methylcrotonyl-CoA + ATP + HCO3- <=> beta-methylglutaconyl-CoA + ADP + orthophosphate + H2O (MCCA)
Reaction: ATP + bMC-CoA + HCO3- → Pi + bMG-CoA + H+ + ADP
Location: mitochondrial matrix
Enzyme or catalyst: 6x(Btn-MCCC1:MCCC2), methylcrotonoyl-CoA carboxylase activity (EC 6.4.1.4)
Where:
  bMG-CoA = trans-3-methylglutaconyl-CoA(5-)
  6x(Btn-MCCC1:MCCC2) = complex of 6 MCCC2, 6 Btn-MCCC1 (Mccc1)
  Btn-MCCC1 (Mccc1): with N6-biotinyl-L-lysine at 681
References, PMID: 7356336, 16023992, 11181649, 11406611
Next: step 13

13. 3-methyl-(2E)-glutaconyl-CoA + H2O => (3S)-hydroxy-3-methylglutaryl-CoA
Reaction: H2O + bMG-CoA → HMG-CoA
Location: mitochondrial matrix
Enzyme or catalyst: AUH hexamer, methylglutaconyl-CoA hydratase activity (EC 4.2.1.18)
Where:
  HMG-CoA = (3S)-3-hydroxy-3-methylglutaryl-CoA(5-)
  AUH hexamer = complex of 6 AUH
References, PMID: 12434311, 11738050, 3082934

14. beta-methylglutaconyl-CoA + ADP + orthophosphate <=> beta-methylcrotonyl-CoA + ATP + HCO3- (MCCA)
Reaction: Pi + bMG-CoA + H+ + ADP → ATP + bMC-CoA + HCO3-
Location: mitochondrial matrix
Enzyme or catalyst: 6x(Btn-MCCC1:MCCC2), methylcrotonoyl-CoA carboxylase activity (EC 6.4.1.4)
References, PMID: 11181649, 11406611

15. PPM1K dephosphorylates p-BCKDH
Reaction: 2 H2O + p-BCKDH → BCKDH + 2 Pi
Location: mitochondrial matrix
Enzyme or catalyst: PPM1K:Mn2+, [3-methyl-2-oxobutanoate dehydrogenase (lipoamide)]-phosphatase activity (EC 3.1.3.52)
Where:
  p-BCKDH = complex of 12 BCKDHA:p-BCKDHB tetramer, 6 DLD dimer:2xFAD, 24 Lipo-K105-DBT
  BCKDHA:p-BCKDHB tetramer = complex of 2 BCKDHA, 2 p-S342-BCKDHB (Bckdhb), 2 TDP
  p-S342-BCKDHB (Bckdhb): with O-phospho-L-serine at 342
  TDP = thiamine(1+) diphosphate(3-)
  DLD dimer:2xFAD = complex of 2 DLD, 2 FAD
  Lipo-K105-DBT: with N6-lipoyl-L-lysine at 105
  BCKDH = complex of 12 BCKDHA:BCKDHB tetramer, 6 DLD dimer:2xFAD, 24 Lipo-K105-DBT
  BCKDHA:BCKDHB tetramer = complex of 2 BCKDHB, 4 K+, 2 BCKDHA, 2 TDP
  PPM1K:Mn2+ = complex of Mn2+, D4A7X5
References, PMID: 22291014
Leads on, in another pathway, to: DLD dimer dehydrogenates dihydrolipoyl (in BCKDH synthesizes BCAA-CoA from KIC, KMVA, KIV); DBT transfers BCAA to CoA (in BCKDH synthesizes BCAA-CoA from KIC, KMVA, KIV); BCKDHA:BCKDHB tetramer decarboxylates KIC, KMVA, KIV (in BCKDH synthesizes BCAA-CoA from KIC, KMVA, KIV)

16. BCKDK phosphorylates BCKDH
Reaction: BCKDH + 2 ATP → p-BCKDH + H+ + 2 ADP
Location: mitochondrial matrix
Enzyme or catalyst: BCKDK dimer, protein kinase activity
Where:
  BCKDK dimer = complex of 2 BCKDK
References, PMID: 15576032, 24449431, 15166214, 22956686

17. alpha-methyl-beta-hydroxybutyryl-CoA + NAD+ <=> alpha-methylacetoacetyl-CoA + NADH + H+
Reaction: NAD + aMbHBUT-CoA → NADH + H+ + 2MACA-CoA
Location: mitochondrial matrix
Enzyme or catalyst: HSD17B10 tetramer, (3S)-3-hydroxyacyl-CoA dehydrogenase (NAD+) activity (EC 1.1.1.35)
Where:
  aMbHBUT-CoA = (2S,3S)-3-hydroxy-2-methylbutanoyl-CoA(4-)
  2MACA-CoA = 2-methylacetoacetyl-CoA(4-)
  HSD17B10 tetramer = complex of 4 Hsd17b10
References, PMID: 15342248, 12696021
Next: step 19

18. alpha-methylacetoacetyl-CoA + NADH + H+ <=> alpha-methyl-beta-hydroxybutyryl-CoA + NAD+
Reaction: NADH + H+ + 2MACA-CoA → NAD + aMbHBUT-CoA
Location: mitochondrial matrix
Enzyme or catalyst: HSD17B10 tetramer, (3S)-3-hydroxyacyl-CoA dehydrogenase (NAD+) activity (EC 1.1.1.35)
References, PMID: 15342248, 12696021

19. 2-methyl-3-oxobutanoyl-CoA + CoA => acetyl-CoA + propanoyl-CoA
Reaction: 2MACA-CoA + CoA → Ac-CoA + PROP-CoA
Location: mitochondrial matrix
Enzyme or catalyst: ACAT1 tetramer, acetyl-CoA C-acetyltransferase activity (EC 2.3.1.9)
Where:
  Ac-CoA = acetyl-CoA(4-)
  ACAT1 tetramer = complex of 4 ACAT1(35-427) (Acat1)
References, PMID: 17371050
Leads on, in another pathway, to: CS acetylates OA to citrate (in Citric acid cycle (TCA cycle)); propionyl-CoA + CO2 + ATP <=> D-methylmalonyl-CoA + ADP + orthophosphate (in Propionyl-CoA catabolism)

20. alpha-methylbutyryl-CoA + FAD => tiglyl-CoA + FADH2
Reaction: FAD + H+ + 2MBUT-CoA → tiglyl-CoA + FADH2
Location: mitochondrial matrix
Enzyme or catalyst: ACADSB tetramer, acyl-CoA dehydrogenase activity (EC 1.3.99.3)
Where:
  2MBUT-CoA = (R)-2-methylbutanoyl-CoA(4-)
  tiglyl-CoA = 2-methylcrotonoyl-CoA(4-)
  ACADSB tetramer = complex of 4 FAD, 4 ACADSB(52-432) (Acadsb)
References, PMID: 11013134, 10832746
Follows, from another pathway: DBT transfers BCAA to CoA (in BCKDH synthesizes BCAA-CoA from KIC, KMVA, KIV)

21. GLYAT transfers ISB to glycine
Reaction: ISB-CoA + Gly → ISB-Gly + H+ + CoA
Location: mitochondrial matrix
Enzyme or catalyst: GLYAT, glycine N-acyltransferase activity (EC 2.3.1.13)
Where:
  Gly = glycine zwitterion
  ISB-Gly = N-isobutyrylglycinate
References, PMID: 3707752
Follows, from another pathway: DBT transfers BCAA to CoA (in BCKDH synthesizes BCAA-CoA from KIC, KMVA, KIV)

22. CRAT transfers ISB to CAR
Reaction: CAR + ISB-CoA → ISB-CAR + CoA
Location: mitochondrial matrix
Enzyme or catalyst: CRAT [mitochondrial inner membrane], carnitine O-acyltransferase activity (EC 2.3.1)
Where:
  CAR = (R)-carnitine
  ISB-CAR = O-isobutyryl-L-carnitine
References, PMID: 23485643
Follows, from another pathway: DBT transfers BCAA to CoA (in BCKDH synthesizes BCAA-CoA from KIC, KMVA, KIV)

Genes (sub-pathways included) (22): Acad8, Acadsb, Acat1, Aldh6a1, Auh, Bcat1, Bcat2, Bckdha, Bckdhb, Bckdk, Crat, D4A7X5, Dbt, Dld, Echs1, Glyat, Hibadh, Hibch, Hsd17b10, Ivd, Mccc1, Mccc2